2781983.3 (emmamglass/ProbioticsAndWomensHealth): Pantothenate and CoA biosynthesis
Organism: Brachybacterium epidermidis
14 reactions and 13 genes.
The model file names no subsystems; reactions are grouped by the subsystem or pathway that their identifiers have in BiGG, VMH, KEGG or MetaCyc, so a group may be only a fragment of its pathway.
Identifiers like brr:C1N80_09520 are KEGG genes, often of other species, which seem to stand in for this genome's matching genes.

reaction | equation | compartment | EC | gene rule | PMID
rxn33164_c: Acetolactate Synthase | 2 Pyruvate + H+ => ALCTT + CO2 | cytosol | 2.2.1.6 | brr:C1N80_09520 or brr:C1N80_09515 | -
rxn33637_c: 2,3-Dihydroxy-3-Methylbutanoate:Nadp+ Oxidoreductase (Isomerizing) | NADPH + H+ + ALCTT <=> 2,3-Dihydroxy-isovalerate + NADP | cytosol | 1.1.1.86 | bfa:Bfae_18790 | -
rxn32553_c: 2,3-Dihydroxy-3-methylbutanoate hydro-lyase | 2,3-Dihydroxy-isovalerate => H2O + 3-Methyl-2-oxobutanoate | cytosol | 4.2.1.9 | brv:CFK39_01835 | -
rxn30578_c: 3-CH3-2-OXOBUTANOATE-OH-CH3-XFER-RXN | H2O + 3-Methyl-2-oxobutanoate + 5-10-Methylenetetrahydrofolate <=> Tetrahydrofolate + 2-Dehydropantoate | cytosol | 2.1.2.11 | brx:BH708_03745 | -
rxn37906_c: (R)-Pantoate:NADP+ 2-oxidoreductase | Pantoate + NADP <=> 2-Dehydropantoate + NADPH + H+ | cytosol | 1.1.1.169 | sdz:Asd1617_00381 | -
rxn06023_c: CoA:apo-[acyl-carrier-protein] pantetheinephosphotransferase | apo-ACP + CoA <=> Adenosine 3-5-bisphosphate + ACP | cytosol | 2.7.8.-, 2.7.8.7 | brz:CFK38_07185 | -
rxn02128_c: ATP:pantothenate 4'-phosphotransferase | Pantetheine + ATP <=> Phosphopantetheine + ADP + H+ | cytosol | 2.7.1.33, 2.7.1.34 | cms:CMS2660 or brx:BH708_08075 | -
rxn32643_c: Pantetheine-Phosphate Adenylyltransferase | Phosphopantetheine + ATP => PPi + Dephospho-CoA | cytosol | 2.7.7.3 | brv:CFK39_01610 | -
rxn33067_c: Dephospho-Coa Kinase | Dephospho-CoA + ATP => ADP + CoA + H+ | cytosol | 2.7.1.24 | bfa:Bfae_15060 | -
rxn02176_c: Dephospho-CoA nucleotidohydrolase | H2O + Dephospho-CoA <=> AMP + 2 H+ + Phosphopantetheine | cytosol | 3.6.1.9 | brr:C1N80_12205 | -
rxn12510_c: ATP:pantothenate 4'-phosphotransferase | ATP + PAN <=> ADP + H+ + 4-phosphopantothenate | cytosol | 2.7.1.33 | cms:CMS2660 or brx:BH708_08075 | -
rxn09177_c: (R)-4'-Phosphopantothenate:L-Cysteine Ligase | 4-phosphopantothenate + CTP + L-Cysteine => PPi + CMP + 2 H+ + (R)-4'-Phosphopantothenoyl-L-cysteine | cytosol | 6.3.2.5 | brz:CFK38_12145 | -
rxn02341_c: N-[(R)-4'-Phosphopantothenoyl]-L-cysteine carboxy-lyase | (R)-4'-Phosphopantothenoyl-L-cysteine + H+ => CO2 + Phosphopantetheine | cytosol | 4.1.1.36 | brz:CFK38_12145 | -
rxn03047_c: ATP:pantothenate 4'-phosphotransferase | N-Pantothenoylcysteine + ATP <=> ADP + H+ + (R)-4'-Phosphopantothenoyl-L-cysteine | cytosol | 2.7.1.33 | cms:CMS2660 or brx:BH708_08075 | -

Genes: bfa:Bfae_15060, brr:C1N80_09520, brr:C1N80_09515, brv:CFK39_01610, sdz:Asd1617_00381, brx:BH708_03745, brz:CFK38_12145, brr:C1N80_12205, bfa:Bfae_18790, brz:CFK38_07185, cms:CMS2660, brx:BH708_08075, brv:CFK39_01835